MapMan bin: RNA processing > organelle machinery > RNA modification > C-to-U RNA editing > PPR-type RNA editing factor activities > RNA editing factor (DYW7)
Species: Zea mays
Database: MapMan bin assignment (MapMan store resource 537)
Identifier: 16.6.2.2.4.32
Parent bin: RNA processing > organelle machinery > RNA modification > C-to-U RNA editing > PPR-type RNA editing factor activities

Genes assigned to this bin (1):
- LOC103628968 (pentatricopeptide repeat-containing protein At1g19720)
